Organism: Eragrostis curvula
Source: MapMan bin assignment (PLAZA 5.0)

Genes assigned to this bin (1):
- EJB05_25452

MapMan bin: Coenzyme metabolism > tetrapyrrol biosynthesis > 5-aminolevulinic acid formation > glutamyl-tRNA synthetase (GluRS)
Identifier: 7.12.1.1
Parent bin: Coenzyme metabolism > tetrapyrrol biosynthesis > 5-aminolevulinic acid formation
